Organism: Winogradskyella endarachnes. Proteins placed by automatic annotation (unreviewed entries).

Sub-pathway: protoheme from protoporphyrin-IX
Step 1 of 1: protoporphyrin ferrochelatase (EC 4.98.1.1); coproporphyrin ferrochelatase (EC 4.99.1.9). Genes: hemH (GN138_11045, A0A6L6UDI5)
  heme b + 2 H(+) = protoporphyrin IX + Fe(2+) [RHEA:22584]
  Fe-coproporphyrin III + 2 H(+) = coproporphyrin III + Fe(2+) [RHEA:49572]

Pathway: protoheme biosynthesis (porphyrin-containing compound metabolism) in Winogradskyella endarachnes.
